A KEGG organism pathway
Organism: Veillonella rodentium (Prokaryotes > Bacteria > other Bacillota > Veillonella)
Projected from a reference pathway through KEGG orthologs, so not all of it need apply to this organism.

Reactions:
  1-Acyl-sn-glycerol 3-phosphate => Phosphatidate. Phosphatidate + CoA <=> 1-Acyl-sn-glycerol 3-phosphate + Acyl-CoA (R02241, EC 2.3.1.51). Catalysed by 1-acyl-sn-glycerol-3-phosphate acyltransferase: plsC (44547418_00845).
  Acyl phosphate + sn-Glycerol 3-phosphate => 1-Acyl-sn-glycerol 3-phosphate. Acyl phosphate + sn-Glycerol 3-phosphate <=> 1-Acyl-sn-glycerol 3-phosphate + Orthophosphate (R12241, EC 2.3.1.275). Catalysed by acyl phosphate:glycerol-3-phosphate acyltransferase: plsY (44547418_00848).
  1,2-Diacyl-sn-glycerol => Phosphatidate. ATP + 1,2-Diacyl-sn-glycerol <=> ADP + Phosphatidate (R02240, EC 2.7.1.107). Catalysed by diacylglycerol kinase (ATP): 44547418_01765.
  1,2-Diacyl-sn-glycerol => 3-D-Glucosyl-1,2-diacylglycerol. UDP-glucose + 1,2-Diacyl-sn-glycerol <=> UDP + 3-D-Glucosyl-1,2-diacylglycerol (R02689, EC 2.4.1.315). Catalysed by processive 1,2-diacylglycerol beta-glucosyltransferase: ugtP (44547418_01438).
  3-D-Glucosyl-1,2-diacylglycerol => Diglucosyldiacylglycerol. 3-D-Glucosyl-1,2-diacylglycerol + UDP-glucose <=> Diglucosyldiacylglycerol + UDP (R04377, EC 2.4.1.315). Catalysed by processive 1,2-diacylglycerol beta-glucosyltransferase: ugtP.
  D-Glyceraldehyde <=> D-Glycerate. D-Glyceraldehyde + NAD+ + H2O <=> D-Glycerate + NADH + H+ (R01752, EC 1.2.1.3). Catalysed by aldehyde dehydrogenase (NAD+): aldA (44547418_01474).
  Acyl-[acyl-carrier protein] => Acyl phosphate. Acyl-[acyl-carrier protein] + Orthophosphate <=> Acyl phosphate + Acyl-carrier protein (R12240, EC 2.3.1.274). Catalysed by phosphate acyltransferase: plsX (44547418_00716).

This pathway is Glycerolipid metabolism - Veillonella rodentium.
KEGG pathway vrm00561
Class: Metabolism > Lipid metabolism
